kma (Kluyveromyces_marxianus-GEM): Transport reaction (active diffusion)
Organism: Kluyveromyces marxianus
85 reactions and 40 genes.

1. T02631 102 0 0 0 0 C7 (1.0ATP(CYTO)+1.0H2O(CYTO)+1.0Thiamine(CYTO)=>1.0Orthophosphate(CYTO)+1.0ADP(CYTO)+1.0Thiamine(EXTR)) (00314)
   ATP [cytoplasm] + H2O [cytoplasm] + thiamine [cytoplasm] -> ADP [cytoplasm] + phosphate [cytoplasm] + thiamine [extracellular]
   Genes: BPT1_KLMA_10678 or CDR4_KLMA_10655 or MDL1_KLMA_10089 or MDL2_KLMA_80021 or PDR5_KLMA_40244 or PDR5_KLMA_40245 or SNQ2_KLMA_10653 or STE6_KLMA_30034 or YBT1_KLMA_80415 or YCF1_KLMA_40176

2. T02631 350 0 0 0 0 C7 (1.0ATP(CYTO)+1.05-Amino-4-imidazolecarboxyamide(CYTO)+1.0H2O(CYTO)=>1.0Orthophosphate(CYTO)+1.0ADP(CYTO)+1.05-Amino-4-imidazolecarboxyamide(EXTR)) (01523)
   5-amino-4-imidazolecarboxyamide [cytoplasm] + ATP [cytoplasm] + H2O [cytoplasm] -> 5-amino-4-imidazolecarboxyamide [extracellular] + ADP [cytoplasm] + phosphate [cytoplasm]
   Genes: BPT1_KLMA_10678 or CDR4_KLMA_10655 or MDL1_KLMA_10089 or MDL2_KLMA_80021 or PDR5_KLMA_40244 or PDR5_KLMA_40245 or SNQ2_KLMA_10653 or STE6_KLMA_30034 or YBT1_KLMA_80415 or YCF1_KLMA_40176

3. T02631 429 0 0 0 0 C7 (1.0ATP(CYTO)+1.0H2O(CYTO)+1.0Histamine(CYTO)=>1.0Orthophosphate(CYTO)+1.0ADP(CYTO)+1.0Histamine(EXTR)) (01338)
   ATP [cytoplasm] + H2O [cytoplasm] + histamine [cytoplasm] -> ADP [cytoplasm] + histamine [extracellular] + phosphate [cytoplasm]
   Genes: BPT1_KLMA_10678 or CDR4_KLMA_10655 or MDL1_KLMA_10089 or MDL2_KLMA_80021 or PDR5_KLMA_40244 or PDR5_KLMA_40245 or SNQ2_KLMA_10653 or STE6_KLMA_30034 or YBT1_KLMA_80415 or YCF1_KLMA_40176

4. T02631 577 0 0 0 0 C4 (1.02-(alpha-Hydroxyethyl)thiaminediphosphate(MITO)+1.0ATP(MITO)+1.0H2O(MITO)=>1.02-(alpha-Hydroxyethyl)thiaminediphosphate(CYTO)+1.0Orthophosphate(MITO)+1.0ADP(MITO)) (01231)
   2-(alpha-hydroxyethyl)thiamine diphosphate [mitochondrion] + ATP [mitochondrion] + H2O [mitochondrion] -> 2-(alpha-hydroxyethyl)thiamine diphosphate [cytoplasm] + ADP [mitochondrion] + phosphate [mitochondrion]
   Genes: MDL1_KLMA_10089 or MDL2_KLMA_80021 or STE6_KLMA_30034

5. T02631 578 0 0 0 0 C4 (1.0Thiamindiphosphate(MITO)+1.0ATP(MITO)+1.0H2O(MITO)=>1.0Thiamindiphosphate(CYTO)+1.0Orthophosphate(MITO)+1.0ADP(MITO)) (01237)
   ATP [mitochondrion] + H2O [mitochondrion] + TDP [mitochondrion] -> ADP [mitochondrion] + phosphate [mitochondrion] + TDP [cytoplasm]
   Genes: MDL1_KLMA_10089 or MDL2_KLMA_80021 or STE6_KLMA_30034

6. T02633 29 0 0 0 0 C7 (1.04-Aminobenzoate(CYTO)+1.0ATP(CYTO)+1.0H2O(CYTO)=>1.04-Aminobenzoate(EXTR)+1.0Orthophosphate(CYTO)+1.0ADP(CYTO)) (00346)
   4-aminobenzoate [cytoplasm] + ATP [cytoplasm] + H2O [cytoplasm] -> 4-aminobenzoate [extracellular] + ADP [cytoplasm] + phosphate [cytoplasm]

7. T02647 12 0 0 0 0 C4 (1.0Palmitoyl-CoA(CYTO)+1.0ATP(MITO)+1.0H2O(MITO)=>1.0Palmitoyl-CoA(MITO)+1.0Orthophosphate(MITO)+1.0ADP(MITO)) (00655)
   ATP [mitochondrion] + H2O [mitochondrion] + palmitoyl-CoA [cytoplasm] -> ADP [mitochondrion] + palmitoyl-CoA [mitochondrion] + phosphate [mitochondrion]
   Genes: PXA1_KLMA_20193

8. T02647 15 0 0 0 0 C4 (1.0trans-Hexadec-2-enoyl-CoA(CYTO)+1.0ATP(MITO)+1.0H2O(MITO)=>1.0trans-Hexadec-2-enoyl-CoA(MITO)+1.0Orthophosphate(MITO)+1.0ADP(MITO)) (00654)
   ATP [mitochondrion] + H2O [mitochondrion] + hexadec-2-enoyl-CoA [cytoplasm] -> ADP [mitochondrion] + hexadec-2-enoyl-CoA [mitochondrion] + phosphate [mitochondrion]
   Genes: PXA1_KLMA_20193

9. T02647 7 0 0 0 0 C4 (1.0Tetradecanoyl-CoA(CYTO)+1.0ATP(MITO)+1.0H2O(MITO)=>1.0Tetradecanoyl-CoA(MITO)+1.0Orthophosphate(MITO)+1.0ADP(MITO)) (00850)
   ATP [mitochondrion] + H2O [mitochondrion] + myristoyl-CoA [cytoplasm] -> ADP [mitochondrion] + myristoyl-CoA [mitochondrion] + phosphate [mitochondrion]
   Genes: PXA1_KLMA_20193

10. T02647 9 0 0 0 0 C4 (1.0trans-Tetradec-2-enoyl-CoA(CYTO)+1.0ATP(MITO)+1.0H2O(MITO)=>1.0trans-Tetradec-2-enoyl-CoA(MITO)+1.0Orthophosphate(MITO)+1.0ADP(MITO)) (00849)
   ATP [mitochondrion] + H2O [mitochondrion] + trans-tetradec-2-enoyl-CoA [cytoplasm] -> ADP [mitochondrion] + phosphate [mitochondrion] + trans-tetradec-2-enoyl-CoA [mitochondrion]
   Genes: PXA1_KLMA_20193

11. T02699 0 0 749 0 0 C7 (1.0ATP(CYTO)+1.0H2O(CYTO)+1.0Riboflavin(EXTR)=>1.0Orthophosphate(CYTO)+1.0ADP(CYTO)+1.0Riboflavin(CYTO)) (01416)
   ATP [cytoplasm] + H2O [cytoplasm] + riboflavin [extracellular] -> ADP [cytoplasm] + phosphate [cytoplasm] + riboflavin [cytoplasm]
   Genes: CDR4_KLMA_10655 or PDR5_KLMA_40244 or PDR5_KLMA_40245 or SNQ2_KLMA_10653

12. T02780 0 217 0 0 0 C4 (1.0ATP(MITO)+1.0Glutathione(MITO)+1.0H2O(MITO)=>1.0Orthophosphate(MITO)+1.0ADP(MITO)+1.0Glutathione(CYTO)) (01784)
   ATP [mitochondrion] + glutathione [mitochondrion] + H2O [mitochondrion] -> ADP [mitochondrion] + glutathione [cytoplasm] + phosphate [mitochondrion]
   Genes: ATM1_KLMA_10506 or MDL1_KLMA_10089 or MDL2_KLMA_80021 or STE6_KLMA_30034

13. T02790 1149 0 0 0 0 C7 (1.0Dodecanoicacid(CYTO)+1.0ATP(CYTO)+1.0H2O(CYTO)=>1.0Dodecanoicacid(EXTR)+1.0Orthophosphate(CYTO)+1.0ADP(CYTO)) (01586)
   ATP [cytoplasm] + H2O [cytoplasm] + laurate [cytoplasm] -> ADP [cytoplasm] + laurate [extracellular] + phosphate [cytoplasm]
   Genes: DNF3_KLMA_20644 or DRS2_KLMA_50118 or NEO1_KLMA_70191 or SPF1_KLMA_10710 or YPK9_KLMA_50290

14. T02790 2221 0 0 0 0 C7 (1.0Lanosterol(CYTO)+1.0ATP(CYTO)+1.0H2O(CYTO)=>1.0Lanosterol(EXTR)+1.0Orthophosphate(CYTO)+1.0ADP(CYTO)) (01340)
   ATP [cytoplasm] + H2O [cytoplasm] + lanosterol [cytoplasm] -> ADP [cytoplasm] + lanosterol [extracellular] + phosphate [cytoplasm]
   Genes: DNF3_KLMA_20644 or DRS2_KLMA_50118 or NEO1_KLMA_70191 or SPF1_KLMA_10710 or YPK9_KLMA_50290

15. T02790 2912 0 0 0 0 C7 (1.0VitaminD3(CYTO)+1.0ATP(CYTO)+1.0H2O(CYTO)=>1.0VitaminD3(EXTR)+1.0Orthophosphate(CYTO)+1.0ADP(CYTO)) (01183)
   ATP [cytoplasm] + H2O [cytoplasm] + vitamin D3 [cytoplasm] -> ADP [cytoplasm] + phosphate [cytoplasm] + vitamin D3 [extracellular]
   Genes: DNF3_KLMA_20644 or DRS2_KLMA_50118 or NEO1_KLMA_70191 or SPF1_KLMA_10710 or YPK9_KLMA_50290

16. T02790 3592 0 0 0 0 C7 (1.0Fecosterol(CYTO)+1.0ATP(CYTO)+1.0H2O(CYTO)=>1.0Fecosterol(EXTR)+1.0Orthophosphate(CYTO)+1.0ADP(CYTO)) (01480)
   ATP [cytoplasm] + fecosterol [cytoplasm] + H2O [cytoplasm] -> ADP [cytoplasm] + fecosterol [extracellular] + phosphate [cytoplasm]
   Genes: DNF3_KLMA_20644 or DRS2_KLMA_50118 or NEO1_KLMA_70191 or SPF1_KLMA_10710 or YPK9_KLMA_50290

17. T02790 873 0 0 0 0 C7 (1.0Butanoicacid(CYTO)+1.0ATP(CYTO)+1.0H2O(CYTO)=>1.0Butanoicacid(EXTR)+1.0Orthophosphate(CYTO)+1.0ADP(CYTO)) (00659)
   ATP [cytoplasm] + butanoic acid [cytoplasm] + H2O [cytoplasm] -> ADP [cytoplasm] + butanoic acid [extracellular] + phosphate [cytoplasm]
   Genes: DNF3_KLMA_20644 or DRS2_KLMA_50118 or NEO1_KLMA_70191 or SPF1_KLMA_10710 or YPK9_KLMA_50290

18. T02494 0 0 32 0 0 C4 (1.0ATP(MITO)+1.0H2O(MITO)+1.0Thioredoxindisulfide(MITO)=>1.0Orthophosphate(MITO)+1.0ADP(MITO)+1.0Thioredoxindisulfide(CYTO)) (00641)
   ATP [mitochondrion] + H2O [mitochondrion] + TRX1 disulphide [mitochondrion] -> ADP [mitochondrion] + phosphate [mitochondrion] + TRX1 disulphide [cytoplasm]
   Genes: COX7_KLMA_80322 or KLMA_30456 or KLMA_40511 or KLMA_60198 or KLMA_70295 or MDJ2_KLMA_20626 or SBH1_KLMA_80337 or SDH4_KLMA_50550 or SEC61_KLMA_20424 or SEC66_KLMA_10811 or SRP102_KLMA_20093 or SSH1_KLMA_50087 or TIM17_KLMA_10353 or TIM18_KLMA_60294 or TIM21_KLMA_50195 or TIM22_KLMA_20731 or TOM20_KLMA_70202 or YET1_KLMA_40309 or YET3_KLMA_40459

19. T02958 0 0 32 0 0 C4 (1.0ATP(MITO)+1.0H2O(MITO)+1.0Thioredoxindisulfide(CYTO)=>1.0Orthophosphate(MITO)+1.0ADP(MITO)+1.0Thioredoxindisulfide(MITO)) (00872)
   ATP [mitochondrion] + H2O [mitochondrion] + TRX1 disulphide [cytoplasm] -> ADP [mitochondrion] + phosphate [mitochondrion] + TRX1 disulphide [mitochondrion]
   Genes: HRD1_KLMA_10257 or HRD3_KLMA_70251 or USA1_KLMA_40573

20. T02494 0 0 83 0 0 C4 (1.0ATP(MITO)+1.0H2O(MITO)+1.0Decanoyl-[acp](MITO)=>1.0Orthophosphate(MITO)+1.0ADP(MITO)+1.0Decanoyl-[acp](CYTO)) (01788)
   ATP [mitochondrion] + decanoate [mitochondrion] + H2O [mitochondrion] -> ADP [mitochondrion] + decanoate [cytoplasm] + phosphate [mitochondrion]
   Genes: COX7_KLMA_80322 or KLMA_30456 or KLMA_40511 or KLMA_60198 or KLMA_70295 or MDJ2_KLMA_20626 or SBH1_KLMA_80337 or SDH4_KLMA_50550 or SEC61_KLMA_20424 or SEC66_KLMA_10811 or SRP102_KLMA_20093 or SSH1_KLMA_50087 or TIM17_KLMA_10353 or TIM18_KLMA_60294 or TIM21_KLMA_50195 or TIM22_KLMA_20731 or TOM20_KLMA_70202 or YET1_KLMA_40309 or YET3_KLMA_40459

21. T02494 0 0 83 0 0 C7 (1.0ATP(CYTO)+1.0H2O(CYTO)+1.0Decanoyl-[acp](CYTO)=>1.0Orthophosphate(CYTO)+1.0ADP(CYTO)+1.0Decanoyl-[acp](EXTR)) (01793)
   ATP [cytoplasm] + decanoate [cytoplasm] + H2O [cytoplasm] -> ADP [cytoplasm] + decanoate [extracellular] + phosphate [cytoplasm]
   Genes: COX7_KLMA_80322 or KLMA_30456 or KLMA_40511 or KLMA_60198 or KLMA_70295 or MDJ2_KLMA_20626 or SBH1_KLMA_80337 or SDH4_KLMA_50550 or SEC61_KLMA_20424 or SEC66_KLMA_10811 or SRP102_KLMA_20093 or SSH1_KLMA_50087 or TIM17_KLMA_10353 or TIM18_KLMA_60294 or TIM21_KLMA_50195 or TIM22_KLMA_20731 or TOM20_KLMA_70202 or YET1_KLMA_40309 or YET3_KLMA_40459

22. T02494 0 0 83 0 0 C9 (1.0ATP(EXTR)+1.0H2O(EXTR)+1.0Decanoyl-[acp](EXTR)=>1.0Orthophosphate(EXTR)+1.0ADP(EXTR)+1.0Decanoyl-[acp](CYTO)) (01795)
   ATP [extracellular] + decanoate [extracellular] + H2O [extracellular] -> ADP [extracellular] + decanoate [cytoplasm] + phosphate [extracellular]
   Genes: COX7_KLMA_80322 or KLMA_30456 or KLMA_40511 or KLMA_60198 or KLMA_70295 or MDJ2_KLMA_20626 or SBH1_KLMA_80337 or SDH4_KLMA_50550 or SEC61_KLMA_20424 or SEC66_KLMA_10811 or SRP102_KLMA_20093 or SSH1_KLMA_50087 or TIM17_KLMA_10353 or TIM18_KLMA_60294 or TIM21_KLMA_50195 or TIM22_KLMA_20731 or TOM20_KLMA_70202 or YET1_KLMA_40309 or YET3_KLMA_40459

23. T02958 0 0 83 0 0 C4 (1.0ATP(MITO)+1.0H2O(MITO)+1.0Decanoyl-[acp](CYTO)=>1.0Orthophosphate(MITO)+1.0ADP(MITO)+1.0Decanoyl-[acp](MITO)) (01227)
   ATP [mitochondrion] + decanoate [cytoplasm] + H2O [mitochondrion] -> ADP [mitochondrion] + decanoate [mitochondrion] + phosphate [mitochondrion]
   Genes: HRD1_KLMA_10257 or HRD3_KLMA_70251 or USA1_KLMA_40573

24. T02958 0 0 83 0 0 C7 (1.0ATP(CYTO)+1.0H2O(CYTO)+1.0Decanoyl-[acp](EXTR)=>1.0Orthophosphate(CYTO)+1.0ADP(CYTO)+1.0Decanoyl-[acp](CYTO)) (01226)
   ATP [cytoplasm] + decanoate [extracellular] + H2O [cytoplasm] -> ADP [cytoplasm] + decanoate [cytoplasm] + phosphate [cytoplasm]
   Genes: HRD1_KLMA_10257 or HRD3_KLMA_70251 or USA1_KLMA_40573

25. T02494 0 0 84 0 0 C4 (1.0ATP(MITO)+1.0H2O(MITO)+1.0Thioredoxin(MITO)=>1.0Orthophosphate(MITO)+1.0ADP(MITO)+1.0Thioredoxin(CYTO)) (01785)
   ATP [mitochondrion] + H2O [mitochondrion] + TRX1 [mitochondrion] -> ADP [mitochondrion] + phosphate [mitochondrion] + TRX1 [cytoplasm]
   Genes: KLMA_30456 or KLMA_40511 or KLMA_60198 or KLMA_70295 or MDJ2_KLMA_20626 or SBH1_KLMA_80337 or SDH4_KLMA_50550 or SEC61_KLMA_20424 or SEC66_KLMA_10811 or SRP102_KLMA_20093 or SSH1_KLMA_50087 or TIM17_KLMA_10353 or TIM18_KLMA_60294 or TIM21_KLMA_50195 or TIM22_KLMA_20731 or TOM20_KLMA_70202 or YET1_KLMA_40309 or YET3_KLMA_40459

26. T02958 0 0 84 0 0 C4 (1.0ATP(MITO)+1.0H2O(MITO)+1.0Thioredoxin(CYTO)=>1.0Orthophosphate(MITO)+1.0ADP(MITO)+1.0Thioredoxin(MITO)) (01232)
   ATP [mitochondrion] + H2O [mitochondrion] + TRX1 [cytoplasm] -> ADP [mitochondrion] + phosphate [mitochondrion] + TRX1 [mitochondrion]
   Genes: HRD1_KLMA_10257 or HRD3_KLMA_70251 or USA1_KLMA_40573

27. T02494 0 0 88 0 0 C4 (1.0ATP(MITO)+1.0H2O(MITO)+1.0Octanoyl-[acp](MITO)=>1.0Orthophosphate(MITO)+1.0ADP(MITO)+1.0Octanoyl-[acp](CYTO)) (01811)
   ATP [mitochondrion] + H2O [mitochondrion] + octanoate [mitochondrion] -> ADP [mitochondrion] + octanoate [cytoplasm] + phosphate [mitochondrion]
   Genes: COX7_KLMA_80322 or KLMA_30456 or KLMA_40511 or KLMA_60198 or KLMA_70295 or MDJ2_KLMA_20626 or SBH1_KLMA_80337 or SDH4_KLMA_50550 or SEC61_KLMA_20424 or SEC66_KLMA_10811 or SRP102_KLMA_20093 or SSH1_KLMA_50087 or TIM17_KLMA_10353 or TIM18_KLMA_60294 or TIM21_KLMA_50195 or TIM22_KLMA_20731 or TOM20_KLMA_70202 or YET1_KLMA_40309 or YET3_KLMA_40459

28. T02958 0 0 88 0 0 C4 (1.0ATP(MITO)+1.0H2O(MITO)+1.0Octanoyl-[acp](CYTO)=>1.0Orthophosphate(MITO)+1.0ADP(MITO)+1.0Octanoyl-[acp](MITO)) (01199)
   ATP [mitochondrion] + H2O [mitochondrion] + octanoate [cytoplasm] -> ADP [mitochondrion] + octanoate [mitochondrion] + phosphate [mitochondrion]
   Genes: HRD1_KLMA_10257 or HRD3_KLMA_70251 or USA1_KLMA_40573

29. T02494 0 0 89 0 0 C4 (1.0ATP(MITO)+1.0H2O(MITO)+1.0Tetradecanoyl-[acp](MITO)=>1.0Orthophosphate(MITO)+1.0ADP(MITO)+1.0Tetradecanoyl-[acp](CYTO)) (01819)
   ATP [mitochondrion] + H2O [mitochondrion] + myristate [mitochondrion] -> ADP [mitochondrion] + myristate [cytoplasm] + phosphate [mitochondrion]
   Genes: COX7_KLMA_80322 or KLMA_30456 or KLMA_40511 or KLMA_60198 or KLMA_70295 or MDJ2_KLMA_20626 or SBH1_KLMA_80337 or SDH4_KLMA_50550 or SEC61_KLMA_20424 or SEC66_KLMA_10811 or SRP102_KLMA_20093 or SSH1_KLMA_50087 or TIM17_KLMA_10353 or TIM18_KLMA_60294 or TIM21_KLMA_50195 or TIM22_KLMA_20731 or TOM20_KLMA_70202 or YET1_KLMA_40309 or YET3_KLMA_40459

30. T02790 1104 0 0 0 0 C7 (1.0Tetradecanoicacid(CYTO)+1.0ATP(CYTO)+1.0H2O(CYTO)=>1.0Tetradecanoicacid(EXTR)+1.0Orthophosphate(CYTO)+1.0ADP(CYTO)) (01608)
   ATP [cytoplasm] + H2O [cytoplasm] + myristate [cytoplasm] -> ADP [cytoplasm] + myristate [extracellular] + phosphate [cytoplasm]
   Genes: DNF3_KLMA_20644 or DRS2_KLMA_50118 or NEO1_KLMA_70191 or SPF1_KLMA_10710 or YPK9_KLMA_50290

31. T02958 0 0 89 0 0 C4 (1.0ATP(MITO)+1.0H2O(MITO)+1.0Tetradecanoyl-[acp](CYTO)=>1.0Orthophosphate(MITO)+1.0ADP(MITO)+1.0Tetradecanoyl-[acp](MITO)) (01212)
   ATP [mitochondrion] + H2O [mitochondrion] + myristate [cytoplasm] -> ADP [mitochondrion] + myristate [mitochondrion] + phosphate [mitochondrion]
   Genes: HRD1_KLMA_10257 or HRD3_KLMA_70251 or USA1_KLMA_40573

32. T02494 0 0 90 0 0 C4 (1.0ATP(MITO)+1.0H2O(MITO)+1.0Hexadecanoyl-[acp](MITO)=>1.0Orthophosphate(MITO)+1.0ADP(MITO)+1.0Hexadecanoyl-[acp](CYTO)) (01702)
   ATP [mitochondrion] + H2O [mitochondrion] + palmitate [mitochondrion] -> ADP [mitochondrion] + palmitate [cytoplasm] + phosphate [mitochondrion]
   Genes: COX7_KLMA_80322 or KLMA_30456 or KLMA_40511 or KLMA_60198 or KLMA_70295 or MDJ2_KLMA_20626 or SBH1_KLMA_80337 or SDH4_KLMA_50550 or SEC61_KLMA_20424 or SEC66_KLMA_10811 or SRP102_KLMA_20093 or SSH1_KLMA_50087 or TIM17_KLMA_10353 or TIM18_KLMA_60294 or TIM21_KLMA_50195 or TIM22_KLMA_20731 or TOM20_KLMA_70202 or YET1_KLMA_40309 or YET3_KLMA_40459

33. T02790 2649 0 0 0 0 C7 (1.0Hexadecanoicacid(CYTO)+1.0ATP(CYTO)+1.0H2O(CYTO)=>1.0Hexadecanoicacid(EXTR)+1.0Orthophosphate(CYTO)+1.0ADP(CYTO)) (00707)
   ATP [cytoplasm] + H2O [cytoplasm] + palmitate [cytoplasm] -> ADP [cytoplasm] + palmitate [extracellular] + phosphate [cytoplasm]
   Genes: DNF3_KLMA_20644 or DRS2_KLMA_50118 or NEO1_KLMA_70191 or SPF1_KLMA_10710 or YPK9_KLMA_50290

34. T02650 C7 (1.0Hexadecanoicacid(EXTR)+1.0ATP(CYTO)+1.0H2O(CYTO)=>1.0Hexadecanoicacid(CYTO)+1.0Orthophosphate(CYTO)+1.0ADP(CYTO)) (00164)
   ATP [cytoplasm] + H2O [cytoplasm] + palmitate [extracellular] -> ADP [cytoplasm] + palmitate [cytoplasm] + phosphate [cytoplasm]
   Genes: PXA1_KLMA_20193

35. T02958 0 0 90 0 0 C4 (1.0ATP(MITO)+1.0H2O(MITO)+1.0Hexadecanoyl-[acp](CYTO)=>1.0Orthophosphate(MITO)+1.0ADP(MITO)+1.0Hexadecanoyl-[acp](MITO)) (01208)
   ATP [mitochondrion] + H2O [mitochondrion] + palmitate [cytoplasm] -> ADP [mitochondrion] + palmitate [mitochondrion] + phosphate [mitochondrion]
   Genes: HRD1_KLMA_10257 or HRD3_KLMA_70251 or USA1_KLMA_40573

36. T02578 0 0 1238 0 0 C7 (1.0ATP(CYTO)+1.0H2O(CYTO)+1.0D-Sorbitol(CYTO)=>1.0Orthophosphate(CYTO)+1.0ADP(CYTO)+1.0D-Sorbitol(EXTR)) (00103)
   ATP [cytoplasm] + D-glucitol [cytoplasm] + H2O [cytoplasm] -> ADP [cytoplasm] + D-glucitol [extracellular] + phosphate [cytoplasm]
   Genes: COX7_KLMA_80322 or KLMA_30456 or KLMA_40511 or KLMA_60198 or KLMA_70295 or MDJ2_KLMA_20626 or SBH1_KLMA_80337 or SDH4_KLMA_50550 or SEC61_KLMA_20424 or SEC66_KLMA_10811 or SRP102_KLMA_20093 or SSH1_KLMA_50087 or TIM17_KLMA_10353 or TIM18_KLMA_60294 or TIM21_KLMA_50195 or TIM22_KLMA_20731 or TOM20_KLMA_70202 or YET1_KLMA_40309 or YET3_KLMA_40459 or PXA1_KLMA_20193

37. T02699 0 0 1238 0 0 C7 (1.0ATP(CYTO)+1.0H2O(CYTO)+1.0D-Sorbitol(EXTR)=>1.0Orthophosphate(CYTO)+1.0ADP(CYTO)+1.0D-Sorbitol(CYTO)) (00724)
   ATP [cytoplasm] + D-glucitol [extracellular] + H2O [cytoplasm] -> ADP [cytoplasm] + D-glucitol [cytoplasm] + phosphate [cytoplasm]
   Genes: CDR4_KLMA_10655 or PDR5_KLMA_40244 or PDR5_KLMA_40245 or SNQ2_KLMA_10653

38. T02578 0 0 1295 0 0 C7 (1.0ATP(CYTO)+1.0H2O(CYTO)+1.0Uracil(CYTO)=>1.0Orthophosphate(CYTO)+1.0ADP(CYTO)+1.0Uracil(EXTR)) (00517)
   ATP [cytoplasm] + H2O [cytoplasm] + uracil [cytoplasm] -> ADP [cytoplasm] + phosphate [cytoplasm] + uracil [extracellular]
   Genes: ADP1_KLMA_20471 or CDR4_KLMA_10655 or PDR5_KLMA_40244 or PDR5_KLMA_40245 or SNQ2_KLMA_10653

39. T02699 0 0 1295 0 0 C7 (1.0ATP(CYTO)+1.0H2O(CYTO)+1.0Uracil(EXTR)=>1.0Orthophosphate(CYTO)+1.0ADP(CYTO)+1.0Uracil(CYTO)) (00730)
   ATP [cytoplasm] + H2O [cytoplasm] + uracil [extracellular] -> ADP [cytoplasm] + phosphate [cytoplasm] + uracil [cytoplasm]
   Genes: CDR4_KLMA_10655 or PDR5_KLMA_40244 or PDR5_KLMA_40245 or SNQ2_KLMA_10653

40. T02578 0 0 1605 0 0 C7 (1.0L-Ornithine(CYTO)+1.0ATP(CYTO)+1.0H2O(CYTO)=>1.0L-Ornithine(EXTR)+1.0Orthophosphate(CYTO)+1.0ADP(CYTO)) (01515)
   ATP [cytoplasm] + H2O [cytoplasm] + L-ornithine [cytoplasm] -> ADP [cytoplasm] + L-ornithine [extracellular] + phosphate [cytoplasm]
   Genes: ADP1_KLMA_20471 or CDR4_KLMA_10655 or PDR5_KLMA_40244 or PDR5_KLMA_40245 or SNQ2_KLMA_10653

41. T02699 0 0 1605 0 0 C7 (1.0L-Ornithine(EXTR)+1.0ATP(CYTO)+1.0H2O(CYTO)=>1.0L-Ornithine(CYTO)+1.0Orthophosphate(CYTO)+1.0ADP(CYTO)) (00207)
   ATP [cytoplasm] + H2O [cytoplasm] + L-ornithine [extracellular] -> ADP [cytoplasm] + L-ornithine [cytoplasm] + phosphate [cytoplasm]
   Genes: CDR4_KLMA_10655 or PDR5_KLMA_40244 or PDR5_KLMA_40245 or SNQ2_KLMA_10653

42. T02578 0 0 1868 0 0 C7 (1.0ATP(CYTO)+1.0H2O(CYTO)+1.0VitaminD2(CYTO)=>1.0Orthophosphate(CYTO)+1.0ADP(CYTO)+1.0VitaminD2(EXTR)) (01166)
   ATP [cytoplasm] + H2O [cytoplasm] + vitamin D2 [cytoplasm] -> ADP [cytoplasm] + phosphate [cytoplasm] + vitamin D2 [extracellular]
   Genes: ADP1_KLMA_20471 or CDR4_KLMA_10655 or PDR5_KLMA_40244 or PDR5_KLMA_40245 or SNQ2_KLMA_10653

43. T02699 0 0 1868 0 0 C7 (1.0ATP(CYTO)+1.0H2O(CYTO)+1.0VitaminD2(EXTR)=>1.0Orthophosphate(CYTO)+1.0ADP(CYTO)+1.0VitaminD2(CYTO)) (01817)
   ATP [cytoplasm] + H2O [cytoplasm] + vitamin D2 [extracellular] -> ADP [cytoplasm] + phosphate [cytoplasm] + vitamin D2 [cytoplasm]
   Genes: CDR4_KLMA_10655 or PDR5_KLMA_40244 or PDR5_KLMA_40245 or SNQ2_KLMA_10653

44. T02578 0 0 2001 0 0 C7 (1.0ATP(CYTO)+1.0H2O(CYTO)+1.0L-Citrulline(CYTO)=>1.0Orthophosphate(CYTO)+1.0ADP(CYTO)+1.0L-Citrulline(EXTR)) (01083)
   ATP [cytoplasm] + H2O [cytoplasm] + L-citrulline [cytoplasm] -> ADP [cytoplasm] + L-citrulline [extracellular] + phosphate [cytoplasm]
   Genes: ADP1_KLMA_20471 or CDR4_KLMA_10655 or DNF3_KLMA_20644 or DRS2_KLMA_50118 or NEO1_KLMA_70191 or PDR5_KLMA_40244 or PDR5_KLMA_40245 or SNQ2_KLMA_10653 or SPF1_KLMA_10710 or YPK9_KLMA_50290

45. T02699 0 0 2001 0 0 C7 (1.0ATP(CYTO)+1.0H2O(CYTO)+1.0L-Citrulline(EXTR)=>1.0Orthophosphate(CYTO)+1.0ADP(CYTO)+1.0L-Citrulline(CYTO)) (00026)
   ATP [cytoplasm] + H2O [cytoplasm] + L-citrulline [extracellular] -> ADP [cytoplasm] + L-citrulline [cytoplasm] + phosphate [cytoplasm]
   Genes: CDR4_KLMA_10655 or PDR5_KLMA_40244 or PDR5_KLMA_40245 or SNQ2_KLMA_10653

46. T02578 0 0 2391 0 0 C7 (1.0ATP(CYTO)+1.0H2O(CYTO)+1.0Glycine(CYTO)=>1.0Orthophosphate(CYTO)+1.0ADP(CYTO)+1.0Glycine(EXTR)) (00010)
   ATP [cytoplasm] + H2O [cytoplasm] + L-glycine [cytoplasm] -> ADP [cytoplasm] + L-glycine [extracellular] + phosphate [cytoplasm]
   Genes: ADP1_KLMA_20471 or CDR4_KLMA_10655 or PDR5_KLMA_40244 or PDR5_KLMA_40245 or SNQ2_KLMA_10653

47. T02699 0 0 2391 0 0 C7 (1.0ATP(CYTO)+1.0H2O(CYTO)+1.0Glycine(EXTR)=>1.0Orthophosphate(CYTO)+1.0ADP(CYTO)+1.0Glycine(CYTO)) (00890)
   ATP [cytoplasm] + H2O [cytoplasm] + L-glycine [extracellular] -> ADP [cytoplasm] + L-glycine [cytoplasm] + phosphate [cytoplasm]
   Genes: CDR4_KLMA_10655 or PDR5_KLMA_40244 or PDR5_KLMA_40245 or SNQ2_KLMA_10653

48. T02578 0 0 2392 0 0 C7 (1.0ATP(CYTO)+1.0H2O(CYTO)+1.0L-Glutamate(CYTO)=>1.0Orthophosphate(CYTO)+1.0ADP(CYTO)+1.0L-Glutamate(EXTR)) (00009)
   ATP [cytoplasm] + H2O [cytoplasm] + L-glutamate [cytoplasm] -> ADP [cytoplasm] + L-glutamate [extracellular] + phosphate [cytoplasm]
   Genes: ADP1_KLMA_20471 or CDR4_KLMA_10655 or PDR5_KLMA_40244 or PDR5_KLMA_40245 or SNQ2_KLMA_10653

49. T02699 0 0 2392 0 0 C7 (1.0ATP(CYTO)+1.0H2O(CYTO)+1.0L-Glutamate(EXTR)=>1.0Orthophosphate(CYTO)+1.0ADP(CYTO)+1.0L-Glutamate(CYTO)) (00888)
   ATP [cytoplasm] + H2O [cytoplasm] + L-glutamate [extracellular] -> ADP [cytoplasm] + L-glutamate [cytoplasm] + phosphate [cytoplasm]
   Genes: CDR4_KLMA_10655 or PDR5_KLMA_40244 or PDR5_KLMA_40245 or SNQ2_KLMA_10653

50. T02578 0 0 2393 0 0 C7 (1.0ATP(CYTO)+1.0H2O(CYTO)+1.0Nitricoxide(CYTO)=>1.0Orthophosphate(CYTO)+1.0ADP(CYTO)+1.0Nitricoxide(EXTR)) (00005)
   ATP [cytoplasm] + H2O [cytoplasm] + nitric oxide [cytoplasm] -> ADP [cytoplasm] + nitric oxide [extracellular] + phosphate [cytoplasm]
   Genes: ADP1_KLMA_20471 or CDR4_KLMA_10655 or PDR5_KLMA_40244 or PDR5_KLMA_40245 or SNQ2_KLMA_10653

51. T02699 0 0 2393 0 0 C7 (1.0ATP(CYTO)+1.0H2O(CYTO)+1.0Nitricoxide(EXTR)=>1.0Orthophosphate(CYTO)+1.0ADP(CYTO)+1.0Nitricoxide(CYTO)) (00895)
   ATP [cytoplasm] + H2O [cytoplasm] + nitric oxide [extracellular] -> ADP [cytoplasm] + nitric oxide [cytoplasm] + phosphate [cytoplasm]
   Genes: CDR4_KLMA_10655 or PDR5_KLMA_40244 or PDR5_KLMA_40245 or SNQ2_KLMA_10653

52. T02578 0 0 2446 0 0 C7 (1.0L-Proline(CYTO)+1.0ATP(CYTO)+1.0H2O(CYTO)=>1.0Orthophosphate(CYTO)+1.0L-Proline(EXTR)+1.0ADP(CYTO)) (00139)
   ATP [cytoplasm] + H2O [cytoplasm] + L-proline [cytoplasm] -> ADP [cytoplasm] + L-proline [extracellular] + phosphate [cytoplasm]
   Genes: ADP1_KLMA_20471 or CDR4_KLMA_10655 or PDR5_KLMA_40244 or PDR5_KLMA_40245 or SNQ2_KLMA_10653

53. T02699 0 0 2446 0 0 C7 (1.0L-Proline(EXTR)+1.0ATP(CYTO)+1.0H2O(CYTO)=>1.0Orthophosphate(CYTO)+1.0L-Proline(CYTO)+1.0ADP(CYTO)) (00911)
   ATP [cytoplasm] + H2O [cytoplasm] + L-proline [extracellular] -> ADP [cytoplasm] + L-proline [cytoplasm] + phosphate [cytoplasm]
   Genes: CDR4_KLMA_10655 or PDR5_KLMA_40244 or PDR5_KLMA_40245 or SNQ2_KLMA_10653

54. T02578 0 0 459 0 0 C7 (1.0ATP(CYTO)+1.0L-Asparagine(CYTO)+1.0H2O(CYTO)=>1.0Orthophosphate(CYTO)+1.0ADP(CYTO)+1.0L-Asparagine(EXTR)) (01654)
   ATP [cytoplasm] + H2O [cytoplasm] + L-asparagine [cytoplasm] -> ADP [cytoplasm] + L-asparagine [extracellular] + phosphate [cytoplasm]
   Genes: ADP1_KLMA_20471 or CDR4_KLMA_10655 or PDR5_KLMA_40244 or PDR5_KLMA_40245 or SNQ2_KLMA_10653

55. T02699 0 0 459 0 0 C7 (1.0ATP(CYTO)+1.0L-Asparagine(EXTR)+1.0H2O(CYTO)=>1.0Orthophosphate(CYTO)+1.0ADP(CYTO)+1.0L-Asparagine(CYTO)) (01858)
   ATP [cytoplasm] + H2O [cytoplasm] + L-asparagine [extracellular] -> ADP [cytoplasm] + L-asparagine [cytoplasm] + phosphate [cytoplasm]
   Genes: CDR4_KLMA_10655 or PDR5_KLMA_40244 or PDR5_KLMA_40245 or SNQ2_KLMA_10653

56. T02578 0 0 751 0 0 C7 (1.0ATP(CYTO)+1.0H2O(CYTO)+1.0L-Tyrosine(CYTO)=>1.0Orthophosphate(CYTO)+1.0ADP(CYTO)+1.0L-Tyrosine(EXTR)) (01335)
   ATP [cytoplasm] + H2O [cytoplasm] + L-tyrosine [cytoplasm] -> ADP [cytoplasm] + L-tyrosine [extracellular] + phosphate [cytoplasm]
   Genes: ADP1_KLMA_20471 or CDR4_KLMA_10655 or PDR5_KLMA_40244 or PDR5_KLMA_40245 or SNQ2_KLMA_10653

57. T02699 0 0 751 0 0 C7 (1.0ATP(CYTO)+1.0H2O(CYTO)+1.0L-Tyrosine(EXTR)=>1.0Orthophosphate(CYTO)+1.0ADP(CYTO)+1.0L-Tyrosine(CYTO)) (00280)
   ATP [cytoplasm] + H2O [cytoplasm] + L-tyrosine [extracellular] -> ADP [cytoplasm] + L-tyrosine [cytoplasm] + phosphate [cytoplasm]
   Genes: CDR4_KLMA_10655 or PDR5_KLMA_40244 or PDR5_KLMA_40245 or SNQ2_KLMA_10653

58. T02578 0 0 755 0 0 C7 (1.0ATP(CYTO)+1.0H2O(CYTO)+1.0L-Tryptophan(CYTO)=>1.0Orthophosphate(CYTO)+1.0ADP(CYTO)+1.0L-Tryptophan(EXTR)) (01336)
   ATP [cytoplasm] + H2O [cytoplasm] + L-tryptophan [cytoplasm] -> ADP [cytoplasm] + L-tryptophan [extracellular] + phosphate [cytoplasm]
   Genes: ADP1_KLMA_20471 or CDR4_KLMA_10655 or PDR5_KLMA_40244 or PDR5_KLMA_40245 or SNQ2_KLMA_10653

59. T02699 0 0 755 0 0 C7 (1.0ATP(CYTO)+1.0H2O(CYTO)+1.0L-Tryptophan(EXTR)=>1.0Orthophosphate(CYTO)+1.0ADP(CYTO)+1.0L-Tryptophan(CYTO)) (00283)
   ATP [cytoplasm] + H2O [cytoplasm] + L-tryptophan [extracellular] -> ADP [cytoplasm] + L-tryptophan [cytoplasm] + phosphate [cytoplasm]
   Genes: CDR4_KLMA_10655 or PDR5_KLMA_40244 or PDR5_KLMA_40245 or SNQ2_KLMA_10653

60. T02578 0 0 760 0 0 C7 (1.0ATP(CYTO)+1.0H2O(CYTO)+1.0Nicotinate(CYTO)=>1.0Orthophosphate(CYTO)+1.0ADP(CYTO)+1.0Nicotinate(EXTR)) (01343)
   ATP [cytoplasm] + H2O [cytoplasm] + nicotinate [cytoplasm] -> ADP [cytoplasm] + nicotinate [extracellular] + phosphate [cytoplasm]
   Genes: ADP1_KLMA_20471 or CDR4_KLMA_10655 or PDR5_KLMA_40244 or PDR5_KLMA_40245 or SNQ2_KLMA_10653

61. T02699 0 0 760 0 0 C7 (1.0ATP(CYTO)+1.0H2O(CYTO)+1.0Nicotinate(EXTR)=>1.0Orthophosphate(CYTO)+1.0ADP(CYTO)+1.0Nicotinate(CYTO)) (00289)
   ATP [cytoplasm] + H2O [cytoplasm] + nicotinate [extracellular] -> ADP [cytoplasm] + nicotinate [cytoplasm] + phosphate [cytoplasm]
   Genes: CDR4_KLMA_10655 or PDR5_KLMA_40244 or PDR5_KLMA_40245 or SNQ2_KLMA_10653

62. T02578 0 0 77 0 0 C7 (1.0ATP(CYTO)+1.0H2O(CYTO)+1.0L-Glutamine(CYTO)=>1.0Orthophosphate(CYTO)+1.0ADP(CYTO)+1.0L-Glutamine(EXTR)) (01204)
   ATP [cytoplasm] + H2O [cytoplasm] + L-glutamine [cytoplasm] -> ADP [cytoplasm] + L-glutamine [extracellular] + phosphate [cytoplasm]
   Genes: ADP1_KLMA_20471 or CDR4_KLMA_10655 or PDR5_KLMA_40244 or PDR5_KLMA_40245 or SNQ2_KLMA_10653

63. T02699 0 0 77 0 0 C7 (1.0ATP(CYTO)+1.0H2O(CYTO)+1.0L-Glutamine(EXTR)=>1.0Orthophosphate(CYTO)+1.0ADP(CYTO)+1.0L-Glutamine(CYTO)) (00305)
   ATP [cytoplasm] + H2O [cytoplasm] + L-glutamine [extracellular] -> ADP [cytoplasm] + L-glutamine [cytoplasm] + phosphate [cytoplasm]
   Genes: CDR4_KLMA_10655 or PDR5_KLMA_40244 or PDR5_KLMA_40245 or SNQ2_KLMA_10653

64. T02578 0 0 773 0 0 C7 (1.0ATP(CYTO)+1.0H2O(CYTO)+1.0L-Phenylalanine(CYTO)=>1.0Orthophosphate(CYTO)+1.0ADP(CYTO)+1.0L-Phenylalanine(EXTR)) (01203)
   ATP [cytoplasm] + H2O [cytoplasm] + L-phenylalanine [cytoplasm] -> ADP [cytoplasm] + L-phenylalanine [extracellular] + phosphate [cytoplasm]
   Genes: ADP1_KLMA_20471 or CDR4_KLMA_10655 or PDR5_KLMA_40244 or PDR5_KLMA_40245 or SNQ2_KLMA_10653

65. T02699 0 0 773 0 0 C7 (1.0ATP(CYTO)+1.0H2O(CYTO)+1.0L-Phenylalanine(EXTR)=>1.0Orthophosphate(CYTO)+1.0ADP(CYTO)+1.0L-Phenylalanine(CYTO)) (00291)
   ATP [cytoplasm] + H2O [cytoplasm] + L-phenylalanine [extracellular] -> ADP [cytoplasm] + L-phenylalanine [cytoplasm] + phosphate [cytoplasm]
   Genes: CDR4_KLMA_10655 or PDR5_KLMA_40244 or PDR5_KLMA_40245 or SNQ2_KLMA_10653

66. T02578 0 0 83 0 0 C7 (1.0ATP(CYTO)+1.0H2O(CYTO)+1.0L-Lysine(CYTO)=>1.0Orthophosphate(CYTO)+1.0ADP(CYTO)+1.0L-Lysine(EXTR)) (01188)
   ATP [cytoplasm] + H2O [cytoplasm] + L-lysine [cytoplasm] -> ADP [cytoplasm] + L-lysine [extracellular] + phosphate [cytoplasm]
   Genes: ADP1_KLMA_20471 or CDR4_KLMA_10655 or PDR5_KLMA_40244 or PDR5_KLMA_40245 or SNQ2_KLMA_10653

67. T02699 0 0 83 0 0 C7 (1.0ATP(CYTO)+1.0H2O(CYTO)+1.0L-Lysine(EXTR)=>1.0Orthophosphate(CYTO)+1.0ADP(CYTO)+1.0L-Lysine(CYTO)) (00331)
   ATP [cytoplasm] + H2O [cytoplasm] + L-lysine [extracellular] -> ADP [cytoplasm] + L-lysine [cytoplasm] + phosphate [cytoplasm]
   Genes: CDR4_KLMA_10655 or PDR5_KLMA_40244 or PDR5_KLMA_40245 or SNQ2_KLMA_10653

68. T02578 0 0 838 0 0 C7 (1.0ATP(CYTO)+1.0H2O(CYTO)+1.0Ethanol(CYTO)=>1.0Orthophosphate(CYTO)+1.0ADP(CYTO)+1.0Ethanol(EXTR)) (01182)
   ATP [cytoplasm] + ethanol [cytoplasm] + H2O [cytoplasm] -> ADP [cytoplasm] + ethanol [extracellular] + phosphate [cytoplasm]
   Genes: ADP1_KLMA_20471 or CDR4_KLMA_10655 or PDR5_KLMA_40244 or PDR5_KLMA_40245 or SNQ2_KLMA_10653

69. T02699 0 0 838 0 0 C7 (1.0ATP(CYTO)+1.0H2O(CYTO)+1.0Ethanol(EXTR)=>1.0Orthophosphate(CYTO)+1.0ADP(CYTO)+1.0Ethanol(CYTO)) (00330)
   ATP [cytoplasm] + ethanol [extracellular] + H2O [cytoplasm] -> ADP [cytoplasm] + ethanol [cytoplasm] + phosphate [cytoplasm]
   Genes: CDR4_KLMA_10655 or PDR5_KLMA_40244 or PDR5_KLMA_40245 or SNQ2_KLMA_10653

70. T02578 0 0 901 0 0 C7 (1.0ATP(CYTO)+1.0H2O(CYTO)+1.0L-Threonine(CYTO)=>1.0Orthophosphate(CYTO)+1.0ADP(CYTO)+1.0L-Threonine(EXTR)) (00039)
   ATP [cytoplasm] + H2O [cytoplasm] + L-threonine [cytoplasm] -> ADP [cytoplasm] + L-threonine [extracellular] + phosphate [cytoplasm]
   Genes: ADP1_KLMA_20471 or CDR4_KLMA_10655 or PDR5_KLMA_40244 or PDR5_KLMA_40245 or SNQ2_KLMA_10653

71. T02699 0 0 901 0 0 C7 (1.0ATP(CYTO)+1.0H2O(CYTO)+1.0L-Threonine(EXTR)=>1.0Orthophosphate(CYTO)+1.0ADP(CYTO)+1.0L-Threonine(CYTO)) (00021)
   ATP [cytoplasm] + H2O [cytoplasm] + L-threonine [extracellular] -> ADP [cytoplasm] + L-threonine [cytoplasm] + phosphate [cytoplasm]
   Genes: CDR4_KLMA_10655 or PDR5_KLMA_40244 or PDR5_KLMA_40245 or SNQ2_KLMA_10653

72. T02578 0 0 906 0 0 C7 (1.0ATP(CYTO)+1.0H2O(CYTO)+1.0L-Valine(CYTO)=>1.0Orthophosphate(CYTO)+1.0ADP(CYTO)+1.0L-Valine(EXTR)) (00048)
   ATP [cytoplasm] + H2O [cytoplasm] + L-valine [cytoplasm] -> ADP [cytoplasm] + L-valine [extracellular] + phosphate [cytoplasm]
   Genes: ADP1_KLMA_20471 or CDR4_KLMA_10655 or PDR5_KLMA_40244 or PDR5_KLMA_40245 or SNQ2_KLMA_10653

73. T02699 0 0 906 0 0 C7 (1.0ATP(CYTO)+1.0H2O(CYTO)+1.0L-Valine(EXTR)=>1.0Orthophosphate(CYTO)+1.0ADP(CYTO)+1.0L-Valine(CYTO)) (00037)
   ATP [cytoplasm] + H2O [cytoplasm] + L-valine [extracellular] -> ADP [cytoplasm] + L-valine [cytoplasm] + phosphate [cytoplasm]
   Genes: CDR4_KLMA_10655 or PDR5_KLMA_40244 or PDR5_KLMA_40245 or SNQ2_KLMA_10653

74. T02578 0 0 907 0 0 C7 (1.0ATP(CYTO)+1.0H2O(CYTO)+1.0L-Arginine(CYTO)=>1.0Orthophosphate(CYTO)+1.0ADP(CYTO)+1.0L-Arginine(EXTR)) (00049)
   ATP [cytoplasm] + H2O [cytoplasm] + L-arginine [cytoplasm] -> ADP [cytoplasm] + L-arginine [extracellular] + phosphate [cytoplasm]
   Genes: ADP1_KLMA_20471 or CDR4_KLMA_10655 or PDR5_KLMA_40244 or PDR5_KLMA_40245 or SNQ2_KLMA_10653

75. T02699 0 0 907 0 0 C7 (1.0ATP(CYTO)+1.0H2O(CYTO)+1.0L-Arginine(EXTR)=>1.0Orthophosphate(CYTO)+1.0ADP(CYTO)+1.0L-Arginine(CYTO)) (00036)
   ATP [cytoplasm] + H2O [cytoplasm] + L-arginine [extracellular] -> ADP [cytoplasm] + L-arginine [cytoplasm] + phosphate [cytoplasm]
   Genes: CDR4_KLMA_10655 or PDR5_KLMA_40244 or PDR5_KLMA_40245 or SNQ2_KLMA_10653

76. T02578 0 0 908 0 0 C7 (1.0ATP(CYTO)+1.0H2O(CYTO)+1.0Succinate(CYTO)=>1.0Orthophosphate(CYTO)+1.0ADP(CYTO)+1.0Succinate(EXTR)) (00047)
   ATP [cytoplasm] + H2O [cytoplasm] + succinate [cytoplasm] -> ADP [cytoplasm] + phosphate [cytoplasm] + succinate [extracellular]
   Genes: ADP1_KLMA_20471 or CDR4_KLMA_10655 or PDR5_KLMA_40244 or PDR5_KLMA_40245 or SNQ2_KLMA_10653

77. T02699 0 0 908 0 0 C7 (1.0ATP(CYTO)+1.0H2O(CYTO)+1.0Succinate(EXTR)=>1.0Orthophosphate(CYTO)+1.0ADP(CYTO)+1.0Succinate(CYTO)) (00033)
   ATP [cytoplasm] + H2O [cytoplasm] + succinate [extracellular] -> ADP [cytoplasm] + phosphate [cytoplasm] + succinate [cytoplasm]
   Genes: CDR4_KLMA_10655 or PDR5_KLMA_40244 or PDR5_KLMA_40245 or SNQ2_KLMA_10653

78. T02631 335 0 0 0 0 C7 (1.0ATP(CYTO)+1.0H2O(CYTO)+1.0L-Histidine(CYTO)=>1.0Orthophosphate(CYTO)+1.0ADP(CYTO)+1.0L-Histidine(EXTR)) (01516)
   ATP [cytoplasm] + H2O [cytoplasm] + L-histidine [cytoplasm] -> ADP [cytoplasm] + L-histidine [extracellular] + phosphate [cytoplasm]
   Genes: ADP1_KLMA_20471 or BPT1_KLMA_10678 or CDR4_KLMA_10655 or MDL1_KLMA_10089 or MDL2_KLMA_80021 or PDR5_KLMA_40244 or PDR5_KLMA_40245 or SNQ2_KLMA_10653 or STE6_KLMA_30034 or YBT1_KLMA_80415 or YCF1_KLMA_40176

79. T02699 0 0 909 0 0 C7 (1.0ATP(CYTO)+1.0H2O(CYTO)+1.0L-Histidine(EXTR)=>1.0Orthophosphate(CYTO)+1.0ADP(CYTO)+1.0L-Histidine(CYTO)) (00032)
   ATP [cytoplasm] + H2O [cytoplasm] + L-histidine [extracellular] -> ADP [cytoplasm] + L-histidine [cytoplasm] + phosphate [cytoplasm]
   Genes: CDR4_KLMA_10655 or PDR5_KLMA_40244 or PDR5_KLMA_40245 or SNQ2_KLMA_10653

80. T02674 55 0 0 0 0 C7 (1.0Zymosterol(EXTR)+1.0ATP(CYTO)+1.0H2O(CYTO)=>1.0Zymosterol(CYTO)+1.0Orthophosphate(CYTO)+1.0ADP(CYTO)) (00166)
   ATP [cytoplasm] + H2O [cytoplasm] + zymosterol [extracellular] -> ADP [cytoplasm] + phosphate [cytoplasm] + zymosterol [cytoplasm]
   Genes: CDR4_KLMA_10655 or PDR5_KLMA_40244 or PDR5_KLMA_40245 or SNQ2_KLMA_10653

81. T02790 3609 0 0 0 0 C7 (1.0Zymosterol(CYTO)+1.0ATP(CYTO)+1.0H2O(CYTO)=>1.0Zymosterol(EXTR)+1.0Orthophosphate(CYTO)+1.0ADP(CYTO)) (01547)
   ATP [cytoplasm] + H2O [cytoplasm] + zymosterol [cytoplasm] -> ADP [cytoplasm] + phosphate [cytoplasm] + zymosterol [extracellular]
   Genes: DNF3_KLMA_20644 or DRS2_KLMA_50118 or NEO1_KLMA_70191 or SPF1_KLMA_10710 or YPK9_KLMA_50290

82. T02674 57 0 0 0 0 C7 (1.0Ergosterol(EXTR)+1.0ATP(CYTO)+1.0H2O(CYTO)=>1.0Ergosterol(CYTO)+1.0Orthophosphate(CYTO)+1.0ADP(CYTO)) (00175)
   ATP [cytoplasm] + ergosterol [extracellular] + H2O [cytoplasm] -> ADP [cytoplasm] + ergosterol [cytoplasm] + phosphate [cytoplasm]
   Genes: CDR4_KLMA_10655 or PDR5_KLMA_40244 or PDR5_KLMA_40245 or SNQ2_KLMA_10653

83. T02790 1344 0 0 0 0 C7 (1.0Ergosterol(CYTO)+1.0ATP(CYTO)+1.0H2O(CYTO)=>1.0Ergosterol(EXTR)+1.0Orthophosphate(CYTO)+1.0ADP(CYTO)) (00427)
   ATP [cytoplasm] + ergosterol [cytoplasm] + H2O [cytoplasm] -> ADP [cytoplasm] + ergosterol [extracellular] + phosphate [cytoplasm]
   Genes: DNF3_KLMA_20644 or DRS2_KLMA_50118 or NEO1_KLMA_70191 or SPF1_KLMA_10710 or YPK9_KLMA_50290

84. T02699 0 0 900 0 0 C7 (1.0ATP(CYTO)+1.0H2O(CYTO)+1.0L-Methionine(EXTR)=>1.0Orthophosphate(CYTO)+1.0ADP(CYTO)+1.0L-Methionine(CYTO)) (00022)
   ATP [cytoplasm] + H2O [cytoplasm] + L-methionine [extracellular] -> ADP [cytoplasm] + L-methionine [cytoplasm] + phosphate [cytoplasm]
   Genes: CDR4_KLMA_10655 or PDR5_KLMA_40244 or PDR5_KLMA_40245 or SNQ2_KLMA_10653

85. T02790 1939 0 0 0 0 C7 (1.0L-Methionine(CYTO)+1.0ATP(CYTO)+1.0H2O(CYTO)=>1.0L-Methionine(EXTR)+1.0Orthophosphate(CYTO)+1.0ADP(CYTO)) (00776)
   ATP [cytoplasm] + H2O [cytoplasm] + L-methionine [cytoplasm] -> ADP [cytoplasm] + L-methionine [extracellular] + phosphate [cytoplasm]
   Genes: ADP1_KLMA_20471 or CDR4_KLMA_10655 or DNF3_KLMA_20644 or DRS2_KLMA_50118 or NEO1_KLMA_70191 or PDR5_KLMA_40244 or PDR5_KLMA_40245 or SNQ2_KLMA_10653 or SPF1_KLMA_10710 or YPK9_KLMA_50290

Genes: COX7_KLMA_80322, KLMA_30456, KLMA_40511, KLMA_60198, KLMA_70295, MDJ2_KLMA_20626, SBH1_KLMA_80337, SDH4_KLMA_50550, SEC61_KLMA_20424, SEC66_KLMA_10811, SRP102_KLMA_20093, SSH1_KLMA_50087, TIM17_KLMA_10353, TIM18_KLMA_60294, TIM21_KLMA_50195, TIM22_KLMA_20731, TOM20_KLMA_70202, YET1_KLMA_40309, YET3_KLMA_40459, PXA1_KLMA_20193, ADP1_KLMA_20471, CDR4_KLMA_10655, PDR5_KLMA_40244, PDR5_KLMA_40245, SNQ2_KLMA_10653, DNF3_KLMA_20644, DRS2_KLMA_50118, NEO1_KLMA_70191, SPF1_KLMA_10710, YPK9_KLMA_50290, BPT1_KLMA_10678, MDL1_KLMA_10089, MDL2_KLMA_80021, STE6_KLMA_30034, YBT1_KLMA_80415, YCF1_KLMA_40176, ATM1_KLMA_10506, HRD1_KLMA_10257, HRD3_KLMA_70251, USA1_KLMA_40573